Pathway: Nucleocytoplasmic transport - Tuber melanosporum
KEGG pathway tml03013
Organism: Tuber melanosporum (Eukaryotes > Fungi > Ascomycetes > Pezizomycetes)
Genes are placed on KEGG's reference pathway by orthology. The organism may not use every step.
Class: Genetic Information Processing > Translation

## Genes
  GSTUM_00009098001: hypothetical protein [K18723]
  GSTUM_00002859001: hypothetical protein [K18655; EC 5.6.2.7]
  GSTUM_00006139001: hypothetical protein [K18655; EC 5.6.2.7]
  GSTUM_00008309001: hypothetical protein [K18655; EC 5.6.2.7]
  GSTUM_00009381001: hypothetical protein [K18655; EC 5.6.2.7]
  GSTUM_00009382001: hypothetical protein [K18655; EC 5.6.2.7]
  GSTUM_00009383001: hypothetical protein [K18655; EC 5.6.2.7]
  GSTUM_00003904001: hypothetical protein [K14298]
  GSTUM_00010689001: hypothetical protein [K14298]
  GSTUM_00008059001: hypothetical protein [K14297]
  GSTUM_00001611001: hypothetical protein [K14319]
  GSTUM_00003890001: hypothetical protein [K10577]
  GSTUM_00005649001: hypothetical protein [K14004]
  GSTUM_00003748001: hypothetical protein [K14301]
  GSTUM_00006428001: hypothetical protein [K14299]
  GSTUM_00003796001: hypothetical protein [K25129]
  GSTUM_00009643001: hypothetical protein [K14306]
  GSTUM_00000795001: hypothetical protein [K14307]
  GSTUM_00009451001: hypothetical protein [K14308]
  GSTUM_00005346001: hypothetical protein [K14310]
  GSTUM_00007994001: hypothetical protein [K14311]
  GSTUM_00006243001: hypothetical protein [K14312]
  GSTUM_00002509001: hypothetical protein [K14309]
  GSTUM_00010484001: hypothetical protein [K14315]
  GSTUM_00010485001: hypothetical protein [K14315]
  GSTUM_00000241001: hypothetical protein [K18725]
  GSTUM_00003861001: hypothetical protein [K18724]
  GSTUM_00001756001: hypothetical protein [K20724]
  GSTUM_00003607001: hypothetical protein [K09291]
  GSTUM_00005727001: hypothetical protein [K15042]
  GSTUM_00004234001: hypothetical protein [K14293]
  GSTUM_00002997001: hypothetical protein [K18752]
  GSTUM_00006395001: hypothetical protein [K15436]
  GSTUM_00007010001: hypothetical protein [K20221]
  GSTUM_00007501001: hypothetical protein [K20222]
  GSTUM_00004515001: hypothetical protein [K20223]
  GSTUM_00010757001: hypothetical protein [K20224]
  GSTUM_00004726001: hypothetical protein [K25201]
  GSTUM_00010629001: hypothetical protein [K14290]
  GSTUM_00005114001: hypothetical protein [K18423]
  GSTUM_00009705001: hypothetical protein [K14288]
  GSTUM_00000261001: hypothetical protein [K14289]
  GSTUM_00001678001: hypothetical protein [K07936]
  GSTUM_00000021001: hypothetical protein [K03231]
  GSTUM_00005146001: hypothetical protein [K12882]
  GSTUM_00010626001: hypothetical protein [K12883]
  GSTUM_00010145001: 60S ribosomal export protein NMD3 [K07562]
  GSTUM_00004748001: hypothetical protein [K12876]
  GSTUM_00001460001: hypothetical protein [K12877]
  GSTUM_00004300001: hypothetical protein [K13025; EC 5.6.2.7]
  GSTUM_00011159001: hypothetical protein [K14324]
  GSTUM_00000066001: hypothetical protein [K12881]
  GSTUM_00005829001: hypothetical protein [K12881]
  GSTUM_00010627001: hypothetical protein [K14326; EC 5.6.2.5, 5.6.2.3]
  GSTUM_00004332001: hypothetical protein [K14328]
  GSTUM_00000850001: hypothetical protein [K14284]
  GSTUM_00004679001: hypothetical protein [K12812; EC 5.6.2.7]
  GSTUM_00008710001: hypothetical protein [K13171]
  GSTUM_00006798001: hypothetical protein [K14294]
  GSTUM_00004452001: hypothetical protein [K12878]
  GSTUM_00004905001: hypothetical protein [K12879]
  GSTUM_00011985001: hypothetical protein [K13174]
  GSTUM_00007797001: hypothetical protein [K12880]
